Organism: Adhaeribacter swui. Proteins placed by automatic annotation (unreviewed entries).

Sub-pathway: sirohydrochlorin from precorrin-2
Step 1 of 1: precorrin-2 dehydrogenase (EC 1.3.1.76). Genes: HUW51_08575 (A0A7G7G6J9)
  precorrin-2 + NAD(+) = sirohydrochlorin + NADH + 2 H(+) [RHEA:15613]

Pathway: siroheme biosynthesis (porphyrin-containing compound metabolism) in Adhaeribacter swui.
